Dimethylallyl diphosphate biosynthesis in Cellulosimicrobium funkei

Class: Isoprenoid biosynthesis. Proteins placed by automatic annotation (unreviewed entries).

Sub-pathway: dimethylallyl diphosphate from (2E)-4-hydroxy-3-methylbutenyl diphosphate
Step 1 of 1: 4-hydroxy-3-methylbut-2-enyl diphosphate reductase (EC 1.17.7.4). Genes: ispH (SAMN05518682_2631, A0A1N6T181)
  isopentenyl diphosphate + 2 oxidized [2Fe-2S]-[ferredoxin] + H2O = (2E)-4-hydroxy-3-methylbut-2-enyl diphosphate + 2 reduced [2Fe-2S]-[ferredoxin] + 2 H(+) [RHEA:24488]
  dimethylallyl diphosphate + 2 oxidized [2Fe-2S]-[ferredoxin] + H2O = (2E)-4-hydroxy-3-methylbut-2-enyl diphosphate + 2 reduced [2Fe-2S]-[ferredoxin] + 2 H(+) [RHEA:24825]

Sub-pathway: dimethylallyl diphosphate from isopentenyl diphosphate
Step 1 of 1: isopentenyl-diphosphate Delta-isomerase (EC 5.3.3.2). Genes: idi (SAMN05518682_0962, A0A1N6PLL3)
  isopentenyl diphosphate = dimethylallyl diphosphate [RHEA:23284]
